Tyrosine, Tryptophan, and Phenylalanine Metabolism in Pediococcus ethanolidurans DSM 22301
Subsystem of EMBL GEMs Pediococcus ethanolidurans DSM 22301, a genome-scale metabolic model of Pediococcus ethanolidurans DSM 22301. It holds 9 reactions and 7 genes.
The model file names no subsystems; reactions are grouped by the subsystem or pathway that their identifiers have in BiGG, VMH, KEGG or MetaCyc, so a group may be only a fragment of its pathway.

- Chorismate + L-Glutamine -> Anthranilate + L-Glutamate + H+ + Pyruvate in the cytosol. Anthranilate synthase (EC 4.1.3.27), encoded by WP_057805327.1.
- Anthranilate + 5-Phospho-alpha-D-ribose 1-diphosphate -> Diphosphate + N-(5-Phospho-D-ribosyl)anthranilate in the cytosol. Anthranilate phosphoribosyltransferase (EC 2.4.2.18), no gene assigned.
- N-(5-Phospho-D-ribosyl)anthranilate -> 1-(2-Carboxyphenylamino)-1-deoxy-D-ribulose 5-phosphate in the cytosol. Phosphoribosylanthranilate isomerase (irreversible) (EC 5.3.1.24), encoded by WP_057805178.1.
- 1-(2-Carboxyphenylamino)-1-deoxy-D-ribulose 5-phosphate + H+ -> C'-(3-Indolyl)-glycerol 3-phosphate + CO2 + H2O in the cytosol. Indole-3-glycerol-phosphate synthase (EC 4.1.1.48), encoded by trpC.
- C'-(3-Indolyl)-glycerol 3-phosphate + L-Serine -> Glyceraldehyde 3-phosphate + H2O + L-Tryptophan in the cytosol. Tryptophan synthase (indoleglycerol phosphate) (EC 4.2.1.20), encoded by WP_057805176.1 and trpB.
- C'-(3-Indolyl)-glycerol 3-phosphate -> Glyceraldehyde 3-phosphate + Indole in the cytosol. Tryptophan synthase (indoleglycerol phosphate) (EC 4.2.1.20), encoded by WP_057805176.1.
- Indole + L-Serine -> H2O + L-Tryptophan in the cytosol. Tryptophan synthase (indole) (EC 4.2.1.20), encoded by trpB.
- 2-Oxoglutarate + L-Phenylalanine <-> L-Glutamate + Phenylpyruvate in the cytosol. Phenylalanine transaminase (EC 2.6.1.9), encoded by WP_057806381.1 or AB3219_RS01900.
- 2-Oxoglutarate + L-Tyrosine <-> 3-(4-Hydroxyphenyl)pyruvate + L-Glutamate in the cytosol. Tyrosine transaminase (EC 2.6.1.1, 2.6.1.5, 2.6.1.57), encoded by WP_057806381.1.

Genes: WP_057805327.1, trpC, WP_057806381.1, AB3219_RS01900, WP_057805178.1, WP_057805176.1, trpB